A KEGG organism pathway
Organism: Paenibacillus graminis (Prokaryotes > Bacteria > Bacilli > Paenibacillus)
Derived from the reference map by orthology, which does not show that the pathway is active here.

## Reactions
* Dolichyl phosphate D-mannose + [Protein]-L-serine <=> Dolichyl phosphate + G13027 (R07620, EC 2.4.1.109). Catalysed by dolichyl-phosphate-mannose-protein mannosyltransferase: PGRAT_03675.

This pathway is Other types of O-glycan biosynthesis - Paenibacillus graminis.
KEGG pathway pgm00514
Class: Metabolism > Glycan biosynthesis and metabolism

O-linked glycosylation is the attachment of monosaccharides to the hydroxyl groups of amino acids, mostly serine and threonine, and is found in eukaryotes, archaea and bacteria. O-glycans exhibit diverse types of modifications where the innermost monosaccharide is N-acetylgalactosamine (map00512), mannose in mammals (map00515), and others (this map) including N-acetylglucosamine, fucose, glucose, galactose, mannose in yeast and arabinose in plants.
